Glycosaminoglycan biosynthesis - keratan sulfate - Gymnogyps californianus (California condor)
KEGG pathway gcl00533
Organism: Gymnogyps californianus (California condor) (Eukaryotes > Animals > Birds > Accipitriformes)
The steps and any description are KEGG's general ones. This genome's genes are matched to them by orthology.
Class: Metabolism > Glycan biosynthesis and metabolism

Keratan sulfate (KS) is a glycosaminoglycan with the basic disaccharide unit of N-acetyllactosamine, Gal(b1-4)GlcNAc(b1-3), with sulfate esters at C-6 of GlcNAc and Gal residues. There are two types of KS distinguished by the protein linkage: type I for N-linked via the N-glycan core structure and type II for O-linked via the O-glycan core 2 structure.

## Genes
FUT8 (127017193): alpha-(1,6)-fucosyltransferase [K00717; EC 2.4.1.68]
B4GALT1 (127027500): beta-1,4-galactosyltransferase 1 [K07966; EC 2.4.1.22, 2.4.1.90, 2.4.1.38, 2.4.1.-]
B4GALT2 (127018893): beta-1,4-galactosyltransferase 2 [K07967; EC 2.4.1.22, 2.4.1.90, 2.4.1.38, 2.4.1.-]
B4GALT3 (127029440): beta-1,4-galactosyltransferase 3 isoform X1 [K07968; EC 2.4.1.90, 2.4.1.38, 2.4.1.-]
B3GNT2 (127014460): N-acetyllactosaminide beta-1,3-N-acetylglucosaminyltransferase 2 [K00741; EC 2.4.1.149]
127021212: carbohydrate sulfotransferase 5-like isoform X1 [K09671; EC 2.8.2.-]
B4GALT4 (127016354): beta-1,4-galactosyltransferase 4 [K07969; EC 2.4.1.90, 2.4.1.275, 2.4.1.-]
B3GNT7 (127020228): UDP-GlcNAc:betaGal beta-1,3-N-acetylglucosaminyltransferase 7 isoform X1 [K09664; EC 2.4.1.-]
CHST1 (127017139): carbohydrate sulfotransferase 1 [K01022; EC 2.8.2.21]
ST3GAL3 (127018943): CMP-N-acetylneuraminate-beta-1,4-galactoside alpha-2,3-sialyltransferase isoform X1 [K00781; EC 2.4.3.6]
CHST2 (127020027): carbohydrate sulfotransferase 2 [K04745; EC 2.8.2.-]
127021168: carbohydrate sulfotransferase 4-like [K04746; EC 2.8.2.-]
ST3GAL1 (127029987): CMP-N-acetylneuraminate-beta-galactosamide- alpha-2,3-sialyltransferase 1 [K00780; EC 2.4.3.2, 2.4.3.4]
ST3GAL2 (127021113): CMP-N-acetylneuraminate-beta-galactosamide- alpha-2,3-sialyltransferase 2 [K03368; EC 2.4.3.2, 2.4.3.4]
